# Multi-process regulation > G-protein-dependent signalling > G-protein coupled receptor (GPCR)

Organism: Medicago truncatula
Source: MapMan bin assignment (PLAZA 5.0)

Genes assigned to this bin (1):
- Medtr1g015010

Identifier: 27.9.1
Parent bin: Multi-process regulation > G-protein-dependent signalling
